verapamil pharmacodynamics pathway
Heterocephalus glaber, Rat Genome Database Pathway Ontology annotations

The pathway of verapamil-target interaction and of the biochemical or physiological responses to drug. The drug is an L-type calcium channel blocker used in the treatment of hypertension and other cardiovascular conditions. Genetic variations can cause differences in the response of the organism to the drug.

Identifier: PW:0001687
Parent terms: is a verapamil drug pathway
Evidence codes: ISO sequence orthology

Genes annotated directly: ISO from SMPDB (57):
Calm1, Sntb2, Prkar1a, Kcnd3, Pln, Kcnj3, Kcnj5, Kcnip2, Hcn4, Atp1b4, Tnni3, LOC101710111, Atp2a2, Kcne1, Kcna5, Tpm2, LOC101721060, Atp1a1, Tnni1, Tnni2, Cacna1c, Kcnq1, Cacna2d2, Dlg1, Kcnj11,
Adrb1, Tpm1, Tnnt3, Atp1b3, Itpr1, Atp1b1, Abcc8, Sntb1, Kcnj4, Cacna1g, Mylk, Kcnh2, Abcc9, Kcnk1, Tnnc1, Kcnj2, Atp1a3, Cacna1h, Atp1b2, Chrm2, Slc8a1, Tnnt1, Fxyd2, Prkaca, Agtr1,
Ryr2, Kcnj8, Snta1, Kcne2, Tnnt2, Plcb1, Cacnb1
